EMBL GEMs Rappaport israeli B08008: Folate Metabolism
Organism: Rappaport israeli B08008
8 reactions and 5 genes.
The model file names no subsystems; reactions are grouped by the subsystem or pathway that their identifiers have in BiGG, VMH, KEGG or MetaCyc, so a group may be only a fragment of its pathway.

reaction | equation | compartment | EC | gene rule | PMID
DHFOR2: Dihydrofolate reductase | 7,8-Dihydrofolate + NADP+ <-> NADPH + Folate | cytosol | - | WP_072281798.1 | -
GCALDD: Glycolaldehyde dehydrogenase | Glycolaldehyde + H2O + NAD+ -> Glycolate + 2 H+ + NADH | cytosol | 1.2.1.21 | - | -
HPPK: 2-amino-4-hydroxy-6-hydroxymethyldihydropteridine diphosphokinase | ATP + 2 Amino 4 hydroxy 6 hydroxymethyl 7 8 dihydropteridine -> AMP + H+ + 2 Amino 4 hydroxy 6 hydroxymethyl 7 8 dihydropteridine diphosphate | cytosol | - | - | -
FOLD3: Dihydropteroate synthase | 4-Aminobenzoate + 2 Amino 4 hydroxy 6 hydroxymethyl 7 8 dihydropteridine diphosphate -> Dihydropteroate + Diphosphate | cytosol | 2.5.1.15 | WP_072281233.1 | -
MTHFD: Methylenetetrahydrofolate dehydrogenase (NADP) | 5,10-Methylenetetrahydrofolate + NADP+ <-> 5,10-Methenyltetrahydrofolate + NADPH | cytosol | 1.5.1.5 | WP_072281999.1 | -
MTHFC: Methenyltetrahydrofolate cyclohydrolase | H2O + 5,10-Methenyltetrahydrofolate <-> 10-Formyltetrahydrofolate + H+ | cytosol | 3.5.4.9 | WP_072281999.1 | -
THFAT: Tetrahydrofolate aminomethyltransferase | H2O + 5,10-Methenyltetrahydrofolate -> 5-Formyltetrahydrofolate + H+ | cytosol | 2.1.2.10 | WP_072280910.1 | -
FOMETRi: Aminomethyltransferase | 5-Formyltetrahydrofolate + H+ -> H2O + 5,10-Methenyltetrahydrofolate | cytosol | 2.1.2.10 | WP_072281820.1 | -